Organism: Acer truncatum
Source: MapMan bin assignment (PLAZA 5.0)

Genes assigned to this bin (2):
- Atru.chr4.3003
- Atru.chr6.1871

MapMan bin: Phytohormone action > signalling peptides > NCRP (non-cysteine-rich-peptide) category > TDL-peptide activity > TDL-precursor polypeptide
Identifier: 11.10.1.7.1
Parent bin: Phytohormone action > signalling peptides > NCRP (non-cysteine-rich-peptide) category > TDL-peptide activity
